ENSRNOG00000067769
Organism: Rattus norvegicus (translated from human by orthology)
Evidence: text mining, prediction, high-throughput screens or automatic expansion of pathway diagrams; not curated as such by hand
Identifier: A0A8I5Y5M5

Text-mined or predicted regulation:
Transcription factors without a cited paper, each regulates transcription of ENSRNOG00000067769: A0A8I5ZMQ8, Foxa1 [PAZAR, DoRothEA confidence D]